A KEGG organism pathway
Organism: Tetragenococcus osmophilus (Prokaryotes > Bacteria > Bacilli > Tetragenococcus)
Derived from the reference map by orthology, which does not show that the pathway is active here.

## Reactions
  UDP-glucose => UDP-glucuronate. UDP-glucose + H2O + 2 NAD+ <=> UDP-glucuronate + 2 NADH + 2 H+ (R00286, EC 1.1.1.22). Catalysed by UDPglucose 6-dehydrogenase: C7K38_02730.
  UDP-N-acetyl-alpha-D-glucosamine <=> UDP-N-acetyl-D-mannosamine (R00420, EC 5.1.3.14). Catalysed by UDP-N-acetylglucosamine 2-epimerase (non-hydrolysing): C7K38_10180.
  D-Glucose 1-phosphate <=> UDP-glucose. UTP + D-Glucose 1-phosphate <=> Diphosphate + UDP-glucose (R00289, EC 2.7.7.9). Catalysed by UTP--glucose-1-phosphate uridylyltransferase: galU (C7K38_00035), galU (C7K38_01790).
  N-Acetyl-alpha-D-glucosamine 1-phosphate => UDP-N-acetyl-alpha-D-glucosamine. UTP + N-Acetyl-alpha-D-glucosamine 1-phosphate <=> Diphosphate + UDP-N-acetyl-alpha-D-glucosamine (R00416, EC 2.7.7.23). Catalysed by bifunctional UDP-N-acetylglucosamine pyrophosphorylase / glucosamine-1-phosphate N-acetyltransferase: C7K38_04150.

Name of this pathway: O-Antigen nucleotide sugar biosynthesis - Tetragenococcus osmophilus
KEGG pathway too00541
Class: Metabolism > Glycan biosynthesis and metabolism
